Organism: Mimulus guttatus
Source: MguttatusCyc enzyme list, placed on PMN pathways by enzyme name (computationally predicted pathway/genome database)

Reaction steps:
1. 4-aminobutanoate + 2-oxoglutarate => succinate semialdehyde + L-glutamate (EC 2.6.1.19)
   enzyme: 4-aminobutyrate aminotransferase, encoded by Migut.M00096
2. succinate semialdehyde + H2O + NAD+ => succinate + NADH + 2 H+ (EC 1.2.1.24)
   enzyme: succinate semialdehyde dehydrogenase (NAD+), encoded by Migut.M01503, Migut.D00779

Genes (3): Migut.M00096, Migut.M01503, Migut.D00779

This is the pathway 4-aminobutanoate degradation I

Identifier: PWY-6535
Synonyms: γ-amino-butyrate shunt; GABA degradation; 4-aminobutyrate degradation I; 4-aminobutanoic acid degradation I
Pathway class: 4-Aminobutanoate Degradation
Part of: GABA shunt II
Linked pathways: 4-aminobutanoate -> putrescine degradation I -> putrescine degradation II; succinate -> TCA cycle I (prokaryotic)
Evidence in the reference record: experimental

Summary (from the reference record of this pathway):
General Background 4-aminobutanoate (GABA) is the major inhibitory neurotransmitter in the mammalian brain. Recent findings suggest that GABA has a role as a signal molecule in plants as well [PMID 15003233]. In animals and plants GABA is produced by the cytosolic enzyme glutamate decarboxylase. The most common path for GABA degradation involves transamination to succinate semialdehyde, followed by oxidation to succinate. Diiferent variants of both enzymes are known. The amino-group acceptor for the transamination can be either 2-oxoglutarate (e.g. in mammalian brain [PMID 13044808]) or pyruvate (e.g. in the plant Arabidopsis thaliana ler ). Different variants of the second enzyme, succinate semialdehyde dehydrogenase, were shown to possess different cofactor requirement, for either NAD+, NADP+, or NAD(P)+. The action of glutamate decarboxylase, γ-aminobutyrate aminotransferase and succinate semialdehyde dehydrogenase, combined, defines a short pathway known as the "GABA shunt", since it can channel glutamate into the TCA cycle I (prokaryotic), bypassing two steps of that cycle. While there is no evidence for a special role for GABA in bacteria, the capabillity to degrade it exists in many strains. GABA is present in the environment as a product of plant and animal tissue decay, and many bacteria can synthesize GABA as an intermediate in the degradation of putrescine (see putrescine degradation). The first indication for a bacterial pathway for GABA degradation was found in Pseudomonas fluorescens [PMID 13654294, 13654295]. While some organisms, like Pseudomonas fluorescens, can grow on GABA as the sole carbon and nitrogen source, others, such as Bacillus subtilis, can grow on it only as a nitrogen source [PMID 8951816, 12123465]. About This Pathway This variant of the pathway includes a 2-oxoglutarate-dependent 4-aminobutyrate transaminase and an NAD+-dependent dehydrogenase. This combination of enzymes has been documented in bacteria and animals and in some plants. The transaminase found in animals and bacteria utilizes 2-oxoglutarate (e.g. in mammalian brain [PMID 13044808]). While this form of enzyme appears to be a minor form in plants, studies of ripening tomatoes have shown that in this plant 2-oxoglutarate-dependent activity is significantly higher (4200 times) than pyruvate-dependent activity [PMID 18713763]. Regarding the hydrogenase, NAD-specific variant have been studied from many bacteria, fungi, plants and animals [PMID 6995433, 18713763, 3190233].
